Organism: Marchantia polymorpha
Source: MapMan bin assignment (MapMan store resource 538)

Genes assigned to this bin (1):
- mapoly0141s0032

MapMan bin: RNA processing > organelle machinery > pre-RNA splicing > plastidial RNA splicing > CFM-type splicing factor families > CRS2-CAF splicing factor complexes > component CAF
Identifier: 16.6.1.1.1.2.2
Parent bin: RNA processing > organelle machinery > pre-RNA splicing > plastidial RNA splicing > CFM-type splicing factor families > CRS2-CAF splicing factor complexes
